Pathway: Valine, leucine and isoleucine degradation - Alicyclobacillus sp. SO9
KEGG pathway alic00280
Organism: Alicyclobacillus sp. SO9 (Prokaryotes > Bacteria > Bacilli > Alicyclobacillus)
Genes are placed on KEGG's reference pathway by orthology. The organism may not use every step.
Only part of this genome's gene assignments is listed here.
Class: Metabolism > Amino acid metabolism

[Reactions]
- L-Leucine <=> 4-Methyl-2-oxopentanoate. L-Leucine + 2-Oxoglutarate <=> 4-Methyl-2-oxopentanoate + L-Glutamate (R01090, EC 2.6.1.42). Catalysed by branched-chain amino acid aminotransferase: ilvE (GI364_17300).
- 4-Methyl-2-oxopentanoate + Thiamin diphosphate => 3-Methyl-1-hydroxybutyl-ThPP. 4-Methyl-2-oxopentanoate + Thiamin diphosphate <=> 3-Methyl-1-hydroxybutyl-ThPP + CO2 (R07601, EC 1.2.4.4). Catalysed by 2-oxoisovalerate dehydrogenase E1 component subunit beta: GI364_13060.
- 3-Methyl-1-hydroxybutyl-ThPP + Enzyme N6-(lipoyl)lysine <=> [Dihydrolipoyllysine-residue (2-methylpropanoyl)transferase] S-(3-methylbutanoyl)dihydrolipoyllysine + Thiamin diphosphate (R07602, EC 1.2.4.4). Catalysed by 2-oxoisovalerate dehydrogenase E1 component subunit beta: GI364_13060.
- Enzyme N6-(dihydrolipoyl)lysine => Enzyme N6-(lipoyl)lysine. Enzyme N6-(dihydrolipoyl)lysine + NAD+ <=> Enzyme N6-(lipoyl)lysine + NADH + H+ (R07618, EC 1.8.1.4). Catalysed by dihydrolipoyl dehydrogenase: lpdA (GI364_03705), lpdA (GI364_13070).
- Propanoyl-CoA => (S)-Methylmalonyl-CoA. ATP + Propanoyl-CoA + HCO3- <=> ADP + Orthophosphate + (S)-Methylmalonyl-CoA (R01859, EC 6.4.1.3). Catalysed by propionyl-CoA carboxylase beta subunit: GI364_13030.
- L-Leucine <=> 4-Methyl-2-oxopentanoate. L-Leucine + H2O + NAD+ <=> 4-Methyl-2-oxopentanoate + Ammonia + NADH + H+ (R01088, EC 1.4.1.9). Catalysed by leucine dehydrogenase: GI364_12700.
- 3-Methyl-2-oxobutanoic acid + Thiamin diphosphate => 2-Methyl-1-hydroxypropyl-ThPP. 3-Methyl-2-oxobutanoic acid + Thiamin diphosphate <=> 2-Methyl-1-hydroxypropyl-ThPP + CO2 (R07599, EC 1.2.4.4). Catalysed by 2-oxoisovalerate dehydrogenase E1 component subunit beta: GI364_13060.
- 2-Methyl-1-hydroxypropyl-ThPP + Enzyme N6-(lipoyl)lysine <=> [Dihydrolipoyllysine-residue (2-methylpropanoyl)transferase] S-(2-methylpropanoyl)dihydrolipoyllysine + Thiamin diphosphate (R07600, EC 1.2.4.4). Catalysed by 2-oxoisovalerate dehydrogenase E1 component subunit beta: GI364_13060.
- (S)-3-Methyl-2-oxopentanoic acid + Thiamin diphosphate => 2-Methyl-1-hydroxybutyl-ThPP. (S)-3-Methyl-2-oxopentanoic acid + Thiamin diphosphate <=> 2-Methyl-1-hydroxybutyl-ThPP + CO2 (R07603, EC 1.2.4.4). Catalysed by 2-oxoisovalerate dehydrogenase E1 component subunit beta: GI364_13060.
- Enzyme N6-(lipoyl)lysine + 2-Methyl-1-hydroxybutyl-ThPP => [Dihydrolipoyllysine-residue (2-methylpropanoyl)transferase] S-(2-methylbutanoyl)dihydrolipoyllysine + Thiamin diphosphate. 2-Methyl-1-hydroxybutyl-ThPP + Enzyme N6-(lipoyl)lysine <=> [Dihydrolipoyllysine-residue (2-methylpropanoyl)transferase] S-(2-methylbutanoyl)dihydrolipoyllysine + Thiamin diphosphate (R07604, EC 1.2.4.4). Catalysed by 2-oxoisovalerate dehydrogenase E1 component subunit beta: GI364_13060.
- Acetyl-CoA <=> Acetoacetyl-CoA. 2 Acetyl-CoA <=> CoA + Acetoacetyl-CoA (R00238, EC 2.3.1.9). Catalysed by acetyl-CoA C-acetyltransferase: GI364_04605.
- L-Valine <=> 3-Methyl-2-oxobutanoic acid. L-Valine + 2-Oxoglutarate <=> 3-Methyl-2-oxobutanoic acid + L-Glutamate (R01214, EC 2.6.1.42). Catalysed by branched-chain amino acid aminotransferase: ilvE.
- L-Valine <=> 3-Methyl-2-oxobutanoic acid. L-Valine + H2O + NAD+ <=> 3-Methyl-2-oxobutanoic acid + Ammonia + NADH + H+ (R01434, EC 1.4.1.9). Catalysed by leucine dehydrogenase: GI364_12700.
- L-Isoleucine <=> (S)-3-Methyl-2-oxopentanoic acid. L-Isoleucine + 2-Oxoglutarate <=> (S)-3-Methyl-2-oxopentanoic acid + L-Glutamate (R02199, EC 2.6.1.42). Catalysed by branched-chain amino acid aminotransferase: ilvE.
- L-3-Aminoisobutanoate <=> (S)-Methylmalonate semialdehyde. L-3-Aminoisobutanoate + 2-Oxoglutarate <=> (S)-Methylmalonate semialdehyde + L-Glutamate (R04188, EC 2.6.1.22). Catalysed by 4-aminobutyrate aminotransferase / (S)-3-amino-2-methylpropionate transaminase / 5-aminovalerate transaminase: gabT (GI364_02000), gabT (GI364_04625).
